Glutathione metabolism in Thermosporothrix hazakensis

Class: Sulfur metabolism. Proteins placed by automatic annotation (unreviewed entries).

Member: glutathione gamma-glutamate hydrolase (EC 3.4.19.13); gamma-glutamyltransferase (EC 2.3.2.2). Genes: EI42_00183 (A0A326UTJ1)
  an S-substituted glutathione + H2O = an S-substituted L-cysteinylglycine + L-glutamate [RHEA:59468]
  glutathione + H2O = L-cysteinylglycine + L-glutamate [RHEA:28807]
  an N-terminal (5-L-glutamyl)-[peptide] + an alpha-amino acid = 5-L-glutamyl amino acid + an N-terminal L-alpha-aminoacyl-[peptide] [RHEA:23904]
